Pathway: Glutathione metabolism - Ralstonia mannitolilytica
KEGG pathway rmn00480
Organism: Ralstonia mannitolilytica (Prokaryotes > Bacteria > Betaproteobacteria > Ralstonia)
Projected from a reference pathway through KEGG orthologs, so not all of it need apply to this organism.
Class: Metabolism > Metabolism of other amino acids

Glutathione biosynthesis, glutamate => glutathione (module M00118, complete in this genome):
1. L-Glutamate => gamma-L-Glutamyl-L-cysteine. ATP + L-Glutamate + L-Cysteine <=> ADP + Orthophosphate + gamma-L-Glutamyl-L-cysteine (R00894, EC 6.3.2.2). Catalysed by glutamate---cysteine ligase: TK49_04755; glutamate---cysteine ligase / carboxylate-amine ligase: TK49_02285.
2. gamma-L-Glutamyl-L-cysteine => Glutathione. ATP + gamma-L-Glutamyl-L-cysteine + Glycine <=> ADP + Orthophosphate + Glutathione (R00497, EC 6.3.2.3). Catalysed by glutathione synthase: TK49_04760.

Further reactions:
5-Oxoproline => L-Glutamate. ATP + 5-Oxoproline + 2 H2O <=> ADP + Orthophosphate + L-Glutamate (R00251, EC 3.5.2.9). Catalysed by 5-oxoprolinase (ATP-hydrolysing) subunit A: TK49_14270; 5-oxoprolinase (ATP-hydrolysing) subunit B: TK49_14280; 5-oxoprolinase (ATP-hydrolysing) subunit C: TK49_14275.
NADPH + Glutathione disulfide => NADP+ + Glutathione. 2 Glutathione + NADP+ <=> Glutathione disulfide + NADPH + H+ (R00115, EC 1.8.1.7). Catalysed by glutathione reductase (NADPH): TK49_03515.
Glutathione => Glutathione disulfide. Hydrogen peroxide + 2 Glutathione <=> Glutathione disulfide + 2 H2O (R00274, EC 1.11.1.9). Catalysed by glutathione peroxidase: TK49_04580, TK49_16340.
Glutathione => Cys-Gly + L-Glutamate. Glutathione + H2O <=> Cys-Gly + L-Glutamate (R00494, EC 3.4.19.13). Catalysed by gamma-glutamyltranspeptidase / glutathione hydrolase: TK49_15705.
Cys-Gly => Glycine + L-Cysteine. Cys-Gly + H2O <=> L-Cysteine + Glycine (R00899, EC 3.4.11.1, 3.4.11.2). Catalysed by leucyl aminopeptidase: TK49_15350; aminopeptidase N: pepN (TK49_14075), TK49_17560.
Glutathione + L-Amino acid => (5-L-Glutamyl)-L-amino acid + Cys-Gly. Glutathione + L-Amino acid <=> Cys-Gly + (5-L-Glutamyl)-L-amino acid (R01262, EC 2.3.2.2). Catalysed by gamma-glutamyltranspeptidase / glutathione hydrolase: TK49_15705.
RX + Glutathione => R-S-Glutathione. RX + Glutathione <=> Halide + R-S-Glutathione (R03522, EC 2.5.1.18). Catalysed by glutathione S-transferase: TK49_01270, TK49_02335, TK49_03100, TK49_05960, TK49_07990, TK49_09140, TK49_10340, TK49_18315, TK49_18380, TK49_18780.
R-S-Glutathione => R-S-Cysteinylglycine + L-Glutamate. R-S-Glutathione + H2O <=> R-S-Cysteinylglycine + L-Glutamate (R03916, EC 2.3.2.2). Catalysed by gamma-glutamyltranspeptidase / glutathione hydrolase: TK49_15705.
R-S-Cysteinylglycine => S-Substituted L-cysteine + Glycine. R-S-Cysteinylglycine + H2O <=> S-Substituted L-cysteine + Glycine (R04951, EC 3.4.11.1, 3.4.11.2). Catalysed by leucyl aminopeptidase: TK49_15350; aminopeptidase N: pepN, TK49_17560.
Glutathione <=> Cys-Gly + 5-Oxoproline (R11861, EC 4.3.2.7). Catalysed by glutathione-specific gamma-glutamylcyclotransferase: TK49_08575.
Glutathione => Glutathione disulfide. 2 Glutathione + ROOH <=> Glutathione disulfide + H2O + ROH (R12578, EC 1.11.1.27). Catalysed by glutaredoxin/glutathione-dependent peroxiredoxin: TK49_06210.
NADP+ => NADPH. Isocitrate + NADP+ <=> 2-Oxoglutarate + CO2 + NADPH + H+ (R00267, EC 1.1.1.42). Catalysed by isocitrate dehydrogenase: TK49_15640.
NADP+ => NADPH. beta-D-Glucose 6-phosphate + NADP+ <=> D-Glucono-1,5-lactone 6-phosphate + NADPH + H+ (R02736, EC 1.1.1.363, 1.1.1.49). Catalysed by glucose-6-phosphate 1-dehydrogenase: TK49_18600.
Putrescine => Spermidine. S-Adenosylmethioninamine + Putrescine <=> 5'-Methylthioadenosine + Spermidine (R01920, EC 2.5.1.16). Catalysed by spermidine synthase: TK49_21015.
Cadaverine => Aminopropylcadaverine. S-Adenosylmethioninamine + Cadaverine <=> 5'-Methylthioadenosine + Aminopropylcadaverine (R08359, EC 2.5.1.16). Catalysed by spermidine synthase: TK49_21015.

Compounds on the reference map, across all species:
NADPH; NADP+; Acetyl-CoA; L-Glutamate; Glycine; Glutathione; Ascorbate; L-Ornithine; L-Cysteine; Glutathione disulfide; Putrescine; L-Amino acid; Spermidine; gamma-L-Glutamyl-L-cysteine; Spermine; RX; Cys-Gly; Cadaverine; 5-Oxoproline; Trypanothione; R-S-Glutathione; Trypanothione disulfide; Bis-gamma-glutamylcystine; (5-L-Glutamyl)-L-amino acid; Dehydroascorbate; S-Substituted L-cysteine; S-Substituted N-acetyl-L-cysteine; R-S-Cysteinylglycine; Glutathionylspermidine; Glutathionylspermine; Bis(glutathionyl)spermine; Bis(glutathionyl)spermine disulfide; Aminopropylcadaverine; Glutathionylaminopropylcadaverine; Homotrypanothione; Homotrypanothione disulfide; Tryparedoxin; Tryparedoxin disulfide

Modules complete in this genome:
Glutathione biosynthesis, glutamate => glutathione (M00118)

Related pathways:
Arginine biosynthesis; Alanine, aspartate and glutamate metabolism; Cysteine and methionine metabolism; Cyanoamino acid metabolism
